One subsystem of EMBL GEMs Granulicatella balaenopterae DSM 15827, a genome-scale metabolic model of Granulicatella balaenopterae DSM 15827: 5 reactions and 4 genes.
The model file names no subsystems; reactions are grouped by the subsystem or pathway that their identifiers have in BiGG, VMH, KEGG or MetaCyc, so a group may be only a fragment of its pathway.

reaction | equation | compartment | EC | gene rule | PMID
6-phospho-beta-galactosidase | H2O + Lactose-6-phosphate → D-Glucose + D-Galactose 6-phosphate | cytosol | - | WP_089747543.1 | -
Galactose-6-phosphate isomerase | D-Galactose 6-phosphate ⇌ D-Tagatose 6-phosphate | cytosol | - | WP_089746169.1 and WP_089746170.1 | -
Galactose 1 phosphate uridylyltransferase | Alpha-D-Galactose 1-phosphate + H+ + UTP ⇌ Diphosphate + UDPgalactose | cytosol | 2.7.7.64 | WP_089746159.1 | -
Beta-glucuronidase (tryptophanyl) | H2O + Tryptophanyl-beta-D-glucuronide → D-Glucuronate + H+ + L-Tryptophan | cytosol | - | - | -
Glucuronosyltransferase (tryptophanyl) | L-Tryptophan + UDP-D-glucuronate ⇌ UDP + Tryptophanyl-beta-D-glucuronide | cytosol | - | - | -

Genes: WP_089747543.1, WP_089746169.1, WP_089746170.1, WP_089746159.1

Subsystem: Galactose metabolism